A KEGG organism pathway
Organism: Xanthomonas vesicatoria (Prokaryotes > Bacteria > other Gammaproteobacteria > Xanthomonas)
The steps and any description are KEGG's general ones. This genome's genes are matched to them by orthology.

## Reactions
- 3-Hydroxy-3-(4-methylpent-3-en-1-yl)glutaryl-CoA => 7-Methyl-3-oxo-6-octenoyl-CoA. 3-Hydroxy-3-(4-methylpent-3-en-1-yl)glutaryl-CoA <=> 7-Methyl-3-oxo-6-octenoyl-CoA + Acetate (R08090, EC 4.1.3.4). Catalysed by hydroxymethylglutaryl-CoA lyase: BJD12_00690.
- 7-Methyl-3-oxo-6-octenoyl-CoA => 5-Methylhex-4-enoyl-CoA. 7-Methyl-3-oxo-6-octenoyl-CoA + CoA <=> 5-Methylhex-4-enoyl-CoA + Acetyl-CoA (R08091, EC 2.3.1.16). Catalysed by acetyl-CoA acyltransferase: BJD12_01490.
- (2E)-5-Methylhexa-2,4-dienoyl-CoA => 3-Hydroxy-5-methylhex-4-enoyl-CoA. (2E)-5-Methylhexa-2,4-dienoyl-CoA + H2O <=> 3-Hydroxy-5-methylhex-4-enoyl-CoA (R08093, EC 4.2.1.17). Catalysed by 3-hydroxyacyl-CoA dehydrogenase / enoyl-CoA hydratase / 3-hydroxybutyryl-CoA epimerase: BJD12_19960.
- 3-Hydroxy-5-methylhex-4-enoyl-CoA => 5-Methyl-3-oxo-4-hexenoyl-CoA. 3-Hydroxy-5-methylhex-4-enoyl-CoA + NAD+ <=> 5-Methyl-3-oxo-4-hexenoyl-CoA + NADH + H+ (R08094, EC 1.1.1.35). Catalysed by 3-hydroxyacyl-CoA dehydrogenase / enoyl-CoA hydratase / 3-hydroxybutyryl-CoA epimerase: BJD12_19960.
- 5-Methyl-3-oxo-4-hexenoyl-CoA => 3-Methylcrotonyl-CoA. 5-Methyl-3-oxo-4-hexenoyl-CoA + CoA <=> 3-Methylcrotonyl-CoA + Acetyl-CoA (R08095, EC 2.3.1.16). Catalysed by acetyl-CoA acyltransferase: BJD12_01490.
- cis-2-Methyl-5-isopropylhexa-2,5-dienoyl-CoA => 3-Hydroxy-2,6-dimethyl-5-methylene-heptanoyl-CoA. cis-2-Methyl-5-isopropylhexa-2,5-dienoyl-CoA + H2O <=> 3-Hydroxy-2,6-dimethyl-5-methylene-heptanoyl-CoA (R06411, EC 4.2.1.17). Catalysed by 3-hydroxyacyl-CoA dehydrogenase / enoyl-CoA hydratase / 3-hydroxybutyryl-CoA epimerase: BJD12_19960.
- trans-2-Methyl-5-isopropylhexa-2,5-dienoyl-CoA => 3-Hydroxy-2,6-dimethyl-5-methylene-heptanoyl-CoA. trans-2-Methyl-5-isopropylhexa-2,5-dienoyl-CoA + H2O <=> 3-Hydroxy-2,6-dimethyl-5-methylene-heptanoyl-CoA (R06412, EC 4.2.1.17). Catalysed by 3-hydroxyacyl-CoA dehydrogenase / enoyl-CoA hydratase / 3-hydroxybutyryl-CoA epimerase: BJD12_19960.
- Links (R)-(+)-Citronellal and Citronellate. (R)-(+)-Citronellal + NAD+ + H2O <=> Citronellate + NADH + H+ (R08087, EC 1.2.1.-). Catalysed by citronellol/citronellal dehydrogenase: BJD12_08145.
- Links (S)-(-)-Citronellal and Citronellate. (S)-(-)-Citronellal + NAD+ + H2O <=> Citronellate + NADH + H+ (R08096, EC 1.2.1.-). Catalysed by citronellol/citronellal dehydrogenase: BJD12_08145.
- Links beta-Citronellol and (R)-(+)-Citronellal. beta-Citronellol + NAD+ <=> (R)-(+)-Citronellal + NADH + H+ (R10125, EC 1.1.1.-). Catalysed by citronellol/citronellal dehydrogenase: BJD12_08145.
- Links (-)-Citronellol and (S)-(-)-Citronellal. (-)-Citronellol + NAD+ <=> (S)-(-)-Citronellal + NADH + H+ (R10126, EC 1.1.1.-). Catalysed by citronellol/citronellal dehydrogenase: BJD12_08145.

This pathway is Pinene, camphor and geraniol degradation - Xanthomonas vesicatoria.
KEGG pathway xve00907
Class: Metabolism > Metabolism of terpenoids and polyketides
